Nitrogen metabolism - Perognathus longimembris pacificus (Pacific pocket mouse)
KEGG pathway plop00910
Organism: Perognathus longimembris pacificus (Pacific pocket mouse) (Eukaryotes > Animals > Mammals > Rodents)
Projected from a reference pathway through KEGG orthologs, so not all of it need apply to this organism.
Class: Metabolism > Energy metabolism

The biological process of the nitrogen cycle is a complex interplay among different microorganisms catalyzing different reactions, where nitrogen is found in various oxidation states ranging from +5 in nitrate to -3 in ammonia. The core nitrogen cycle involves four reduction pathways and two oxidation pathways. Nitrogen fixation is the process of reducing atmospheric molecular nitrogen to ammonia, a biologically useful reduced form incorporated into amino acids and other vital compounds. The ability of fixing atmospheric nitrogen by the nitrogenase enzyme complex is present in restricted prokaryotes (diazotrophs). The other reduction pathways are assimilatory nitrate reduction and dissimilatory nitrate reduction both for conversion to ammonia, and denitrification. Denitrification is a respiration in which nitrate or nitrite is reduced as a terminal electron acceptor under low oxygen or anoxic conditions, producing gaseous nitrogen compounds (N2, NO and N2O) to the atmosphere. The two oxidation pathways are nitrification and anaerobic ammonium oxidation (anammox). Nitrification is the oxidation of ammonia (NH3) with oxygen into nitrite followed by the oxidation of nitrite into nitrate. The first step is performed by ammonia-oxidizing microorganisms (e.g., Nitrosomonas and Nitrosococcus) and the second step by nitrite-oxidizing microorganisms (e.g., Nitrobacter). Anammox is a biochemical process of oxidizing ammonium (NH4+) into dinitrogen gas (N2) using nitrite as an electron acceptor. It occurs in the anammoxosome, a membrane bound compartment inside the cytoplasm, of anammox bacteria (e.g., Planctomycetes).

## Reactions
  Ammonia => Carbamoyl phosphate. 2 ATP + Ammonia + CO2 + H2O <=> 2 ADP + Orthophosphate + Carbamoyl phosphate (R00149, EC 6.3.4.16). Catalysed by carbamoyl-phosphate synthase (ammonia): Cps1 (125349917).
  Ammonia => L-Glutamine. ATP + L-Glutamate + Ammonia <=> ADP + Orthophosphate + L-Glutamine (R00253, EC 6.3.1.2). Catalysed by glutamine synthetase: Glul (125359085).
  L-Glutamate <=> Ammonia. L-Glutamate + NAD+ + H2O <=> 2-Oxoglutarate + Ammonia + NADH + H+ (R00243, EC 1.4.1.3). Catalysed by glutamate dehydrogenase (NAD(P)+): Glud1 (125346543), 125348749.
  L-Glutamate <=> Ammonia. L-Glutamate + NADP+ + H2O <=> 2-Oxoglutarate + Ammonia + NADPH + H+ (R00248, EC 1.4.1.3). Catalysed by glutamate dehydrogenase (NAD(P)+): Glud1, 125348749.
  CO2 => HCO3-. HCO3- + H+ <=> CO2 + H2O (R10092, EC 4.2.1.1). Catalysed by carbonic anhydrase: Ca12 (125340285), Ca5b (125343738), 125349363, Ca6 (125354217), Ca9 (125356081), Ca5a (125358097), Ca7 (125358334), Ca14 (125359057), Ca8 (125360690), Ca3 (125360757), Ca1 (125360761), Ca13 (125360870); carbonic anhydrase 2: Ca2 (125360487); carbonic anhydrase 4: Ca4 (125365881).
